Pathway: Bacterial chemotaxis - Thalassospira tepidiphila
KEGG pathway ttb02030
Organism: Thalassospira tepidiphila (Prokaryotes > Bacteria > Alphaproteobacteria > Thalassospira)
Genes are placed on KEGG's reference pathway by orthology. The organism may not use every step.
Only part of this genome's gene assignments is listed here.
Class: Cellular Processes > Cell motility

Interactions and regulation (reference wiring, genes placed by orthology):
  Key: -> activation, -| inhibition, => induced expression, =| repressed expression, --- binding, -+- dissociation, ..> indirect effect, -/- lost interaction, ... state change.
  MACH01_07450 [cheR] -> MACH01_00480 [mcp] (methylation, inhibition)
  MACH01_00480 [mcp] -> MACH01_07410 [cheA]
  D-Ribose -> MACH01_05310 [rbsB]/MACH01_17300 [rbsB]

Genes:
  MACH01_07450: hypothetical protein [K00575; EC 2.1.1.80]
  MACH01_15440: flagellar motor switch protein FliG [K02410]
  MACH01_11800: hypothetical protein [K02417]
  MACH01_00480: methyl-accepting chemotaxis protein [K03406]
  MACH01_07410: ATPase [K03407; EC 2.7.13.3]
  MACH01_05310: ABC transporter substrate-binding protein [K10439]
  MACH01_17300: ribose ABC transporter substrate-binding protein [K10439]
